sulfoquinovosyl diacylglycerol biosynthesis

Organism: Musa acuminata
Source: BananaCyc enzyme list, placed on PMN pathways by enzyme name (computationally predicted pathway/genome database)

Steps:
1. UDP-α-D-glucose + sulfite + H+ => UDP-α-D-sulfoquinovopyranose + H2O (EC 3.13.1.1; RXN-1223)
   enzyme: UDP-sulfoquinovose synthase, encoded by MA10_G12930
2. UDP-α-D-sulfoquinovopyranose + a 1,2-diacyl-sn-glycerol => a 1,2-diacyl-3-(6-sulfo-α-D-quinovosyl)-sn-glycerol + UDP + H+ (EC 2.4.1; RXN-1224)
   enzyme: sulfoquinovosyldiacylglycerol synthase, encoded by MA06_G35750, MA07_G14820, MA02_G24240

Genes (4): MA10_G12930, MA06_G35750, MA07_G14820, MA02_G24240

Identifier: PWYQT-4427
Synonyms: SQDG biosynthesis
Pathway class: Fatty Acid and Lipid Biosynthesis
Evidence in the reference record: computational

Summary (from the reference record of this pathway):
Photosynthetic membranes, such as plant chloroplast membranes, need a certain amount of anionic lipids for their proper function. These anionic lipids can be either provided as phospholipids (i.e. phosphatidylglycerol) or sulfolipids (i.e. sulfoquinovosyldiacylglycerol or SQDG). SQDG is also classified as a glycolipid. However the characteristic structure of SQDG is the unique head group constituent sulfoquinovose, which is a derivative of glucose where 6-hydroxy is replaced by sulfonate. The synthesis of SQDG is not crucial under normal growth condition. It only becomes important when phosphate is limited[PMID 9465123]. Under such conditions, the increase of SQDG levels compensates the decrease of phospholipids and ensures a constant proportion of anionic lipids in chloroplast membranes [PMID 14675442].
